NPEPPS
Organism: Homo sapiens
Evidence: text mining, prediction, high-throughput screens or automatic expansion of pathway diagrams; not curated as such by hand
Identifier: P55786
Protein name: Puromycin-sensitive aminopeptidase

Text-mined or predicted regulation:
1. Transcription factors without a cited paper, each regulates transcription of NPEPPS: CEBPA, CTCF, E2F1, GATA3, MITF, STAT1, TFAP2C, ZNF263 [PAZAR, DoRothEA confidence D]; FOXA1 [JASPAR, PAZAR, DoRothEA confidence C]